# Coenzyme metabolism > NAD/NADP biosynthesis

Organism: Secale cereale
Source: MapMan bin assignment (PLAZA 5.0)

Coenzyme metabolism > NAD/NADP biosynthesis > de-novo pathway (5):
- GWHGASIY006288
- GWHGASIY016452
- GWHGASIY025072
- GWHGASIY027878
- GWHGASIY030916

Coenzyme metabolism > NAD/NADP biosynthesis > Preiss-Handler salvage pathway (5):
GWHGASIY008894, GWHGASIY009718, GWHGASIY021141, GWHGASIY032090, GWHGASIY041208

Coenzyme metabolism > NAD/NADP biosynthesis > nicotinamide/nicotinate mononucleotide adenylyltransferase (3):
- GWHGASIY008214
- GWHGASIY034013
- GWHGASIY043282

Coenzyme metabolism > NAD/NADP biosynthesis > NAD synthase (1):
GWHGASIY013426

Coenzyme metabolism > NAD/NADP biosynthesis > NAD kinase (7):
GWHGASIY003230, GWHGASIY034973, GWHGASIY019112, GWHGASIY025939, GWHGASIY032751, GWHGASIY035676, GWHGASIY019118

Coenzyme metabolism > NAD/NADP biosynthesis > NAD homeostasis (1):
GWHGASIY035169

Identifier: 7.9
Parent bin: Coenzyme metabolism
Child terms with annotated genes: Coenzyme metabolism > NAD/NADP biosynthesis > de-novo pathway (5); Coenzyme metabolism > NAD/NADP biosynthesis > Preiss-Handler salvage pathway (5); Coenzyme metabolism > NAD/NADP biosynthesis > nicotinamide/nicotinate mononucleotide adenylyltransferase (3); Coenzyme metabolism > NAD/NADP biosynthesis > NAD synthase (1); Coenzyme metabolism > NAD/NADP biosynthesis > NAD kinase (7); Coenzyme metabolism > NAD/NADP biosynthesis > NAD homeostasis (1)
